Organism: Chryseobacterium oleae. Proteins placed by automatic annotation (unreviewed entries).

Member: 3-hydroxyacyl-CoA dehydrogenase (EC 1.1.1.35). Genes: SAMN05421594_2411 (A0A1I4YI31)
  a (3S)-3-hydroxyacyl-CoA + NAD(+) = a 3-oxoacyl-CoA + NADH + H(+) [RHEA:22432]

Pathway: fatty acid beta-oxidation (lipid metabolism) in Chryseobacterium oleae.
